# Integrated stress response (ISR) signaling pathway - Roseibium porphyridii
KEGG pathway rpop04156
Organism: Roseibium porphyridii (Prokaryotes > Bacteria > Alphaproteobacteria > Roseibium)
Projected from a reference pathway through KEGG orthologs, so not all of it need apply to this organism.
Class: Cellular Processes > Cell growth and death

[Genes]
  K1718_01310: tRNA-Met [K14230]
  K1718_04350: tRNA-Met [K14230]
  K1718_08285: tRNA-Met [K14230]
  K1718_09320: tRNA-Ile [K14230]
  K1718_27265: tRNA-Met [K14230]
  dnaK (K1718_27065): molecular chaperone DnaK [K04043]
  groL (K1718_23000): chaperonin GroEL [K04077; EC 5.6.1.7]
  K1718_02645: gamma-glutamylcyclotransferase [K07232; EC 4.3.2.7]
